7,8-dihydroneopterin triphosphate biosynthesis in Gymnopus androsaceus JB14

Class: Cofactor biosynthesis. Proteins placed by automatic annotation (unreviewed entries).

Other members. Genes: BT96DRAFT_972195 (A0A6A4I2F1)
